1,6-anhydro-N-acetylmuramate degradation in Ferruginivarius sediminum

Class: Amino-sugar metabolism. Proteins placed by automatic annotation (unreviewed entries).

Member: anhydro-N-acetylmuramic acid kinase (EC 2.7.1.170). Genes: anmK (DRB17_13815, A0A369T8X5)
  1,6-anhydro-N-acetyl-beta-muramate + ATP + H2O = N-acetyl-D-muramate 6-phosphate + ADP + H(+) [RHEA:24952]
